One subsystem of 2021364.4 (emmamglass/bacterialvaginosis_interactions), a genome-scale metabolic model of Bifidobacteriaceae bacterium N170: 8 reactions and 10 genes.
The model file names no subsystems; reactions are grouped by the subsystem or pathway that their identifiers have in BiGG, VMH, KEGG or MetaCyc, so a group may be only a fragment of its pathway.
Gene identifiers with a prefix, such as ckp:ckrop_1905, appear to be sequence matches in KEGG and can belong to other species.

1. (S)-4-Amino-5-oxopentanoate 4,5-aminomutase, EC 5.4.3.8
   L-Glutamate1-semialdehyde <=> 5-Aminolevulinate  (cytosol)
   Genes: ckp:ckrop_1905

2. S-Adenosyl-L-Methionine:Cobalt-Precorrin-5B (C1)-Methyltransferase, EC 2.1.1.195
   Cobalt-precorrin 5B + S-Adenosyl-L-methionine <=> Cobalt-precorrin 6 + S-Adenosyl-homocysteine + H+  (cytosol)
   Genes: pth:PTH_0951 or fpra:CG447_11805

3. Magnesium-protoporphyrin IX chelatase, EC 6.6.1.1
   Mg + Protoporphyrin + H2O + ATP <=> Mg-protoporphyrin IX + ADP + Phosphate + 3 H+  (cytosol)
   Genes: ssan:NX02_18490 or mka:MK0192

4. CobT, EC 2.4.2.21
   Dimethylbenzimidazole + Nicotinate ribonucleotide <=> alpha-Ribazole 5'-phosphate + H+ + Niacin  (cytosol)
   Genes: bpsa:BBU_1201

5. alpha-ribazole 5-phosphate phosphatase, EC 3.1.3.73
   H2O + alpha-Ribazole 5'-phosphate => alpha-Ribazole + Phosphate  (cytosol)
   Genes: cjk:jk0669

6. Anaerobic Cobalt Chelatase, EC 4.99.1.3
   Co2+ + Sirohydrochlorin <=> Cobalt-precorrin 2 + 2 H+  (cytosol)
   Genes: kal:KALB_1452

7. adenosylcobyric acid synthase (glutamine-hydrolysing), EC 6.3.5.10
   Adenosyl cobyrinate diamide + 4 H2O + 4 ATP + 4 L-Glutamine <=> Adenosylcobyric acid + 4 ADP + 4 Phosphate + 4 L-Glutamate + 4 H+  (cytosol)
   Genes: fpra:CG447_11875

8. Coproporphyrinogen-Iii:S-Adenosyl-L-Methionine Oxidoreductase(Decarboxylating), EC 1.3.98.3, 1.3.99.22
   CoproporphyrinogenIII + 2 S-Adenosyl-L-methionine <=> ProtoporphyrinogenIX + 2 5'-Deoxyadenosine + 2 CO2 + 2 L-Methionine  (cytosol)
   Genes: dfo:Dform_00671

Subsystem: Porphyrin and chlorophyll metabolism